Flavonoid biosynthesis in Momordica charantia

Class: Secondary metabolite biosynthesis. Proteins placed by automatic annotation (unreviewed entries).

Other members. Genes: LOC111006117 (A0A6J1BX19), LOC111007969 (A0A6J1C3Q1), LOC111011413 (A0A6J1CH93), LOC111015904 (A0A6J1CZ19), LOC111018395 (A0A6J1D9X0)
